MapMan bin: Protein homeostasis > ubiquitin-proteasome system > ubiquitin-fold protein conjugation > Cullin-based ubiquitylation complexes > SKP1-CUL1-FBX (SCF) E3 ubiquitin ligase complexes
Species: Triticum dicoccoides
Database: MapMan bin assignment (PLAZA 5.0)
Identifier: 19.2.2.8.1
Parent bin: Protein homeostasis > ubiquitin-proteasome system > ubiquitin-fold protein conjugation > Cullin-based ubiquitylation complexes
Child terms with annotated genes: Protein homeostasis > ubiquitin-proteasome system > ubiquitin-fold protein conjugation > Cullin-based ubiquitylation complexes > SKP1-CUL1-FBX (SCF) E3 ubiquitin ligase complexes > scaffold component CUL1/CUL2 (2); Protein homeostasis > ubiquitin-proteasome system > ubiquitin-fold protein conjugation > Cullin-based ubiquitylation complexes > SKP1-CUL1-FBX (SCF) E3 ubiquitin ligase complexes > target protein binding component SKP1/ASK1 (44); Protein homeostasis > ubiquitin-proteasome system > ubiquitin-fold protein conjugation > Cullin-based ubiquitylation complexes > SKP1-CUL1-FBX (SCF) E3 ubiquitin ligase complexes > UBQ-E2-recruiting component RBX1 (4); Protein homeostasis > ubiquitin-proteasome system > ubiquitin-fold protein conjugation > Cullin-based ubiquitylation complexes > SKP1-CUL1-FBX (SCF) E3 ubiquitin ligase complexes > F-BOX substrate adaptor activities (91); Protein homeostasis > ubiquitin-proteasome system > ubiquitin-fold protein conjugation > Cullin-based ubiquitylation complexes > SKP1-CUL1-FBX (SCF) E3 ubiquitin ligase complexes > adaptor protein exchange factor (CAND1) (5)

Protein homeostasis > ubiquitin-proteasome system > ubiquitin-fold protein conjugation > Cullin-based ubiquitylation complexes > SKP1-CUL1-FBX (SCF) E3 ubiquitin ligase complexes > scaffold component CUL1/CUL2 (2):
TRIDC3BG006030, TRIDC3AG004270

Protein homeostasis > ubiquitin-proteasome system > ubiquitin-fold protein conjugation > Cullin-based ubiquitylation complexes > SKP1-CUL1-FBX (SCF) E3 ubiquitin ligase complexes > target protein binding component SKP1/ASK1 (44):
TRIDC4AG054680 LOC119331798 TRIDC3AG076050 TRIDC7AG024110 LOC119352492 LOC119368651 TRIDC3AG045030 TRIDC3BG060340 TRIDC6AG004710 TRIDC3AG053690 TRIDC4AG069680 LOC119292150 LOC119294136 LOC119297104 TRIDC5BG029690 TRIDC5AG048910 TRIDC3BG081740 LOC119298403 TRIDC6BG001890 LOC119280830 TRIDC6AG002040 TRIDC3AG071450 TRIDC2AG060920 TRIDC2AG078770 TRIDC1AG030110
TRIDC5BG029170 LOC119311362 TRIDC3BG046070 TRIDC7BG014680 LOC119352235 TRIDC3BG051050 TRIDC3BG087710 TRIDC7AG078270 TRIDC2AG077680 TRIDC5AG066380 LOC119305299 LOC119289662 TRIDC6AG002050 LOC119306003 LOC119306173 TRIDC1BG025360 TRIDC2BG064490 TRIDC7AG001890 LOC119304239

Protein homeostasis > ubiquitin-proteasome system > ubiquitin-fold protein conjugation > Cullin-based ubiquitylation complexes > SKP1-CUL1-FBX (SCF) E3 ubiquitin ligase complexes > UBQ-E2-recruiting component RBX1 (4):
- TRIDC3AG003210
- TRIDC3BG000130
- TRIDC6BG049010
- LOC119317601 (E3 ubiquitin-protein ligase RBX1-like)

Protein homeostasis > ubiquitin-proteasome system > ubiquitin-fold protein conjugation > Cullin-based ubiquitylation complexes > SKP1-CUL1-FBX (SCF) E3 ubiquitin ligase complexes > F-BOX substrate adaptor activities (91):
TRIDC2AG023190, TRIDC1BG055580, TRIDC4AG036600, TRIDC3BG051110, TRIDC2BG022870, TRIDC5BG039470, TRIDC4AG017680, LOC119355293, TRIDC2AG052100, TRIDC2BG082480, TRIDC1AG064550, TRIDC2AG075380, TRIDC6BG012980, TRIDC6BG052320, TRIDC3BG082600, LOC119326612, LOC119364299, TRIDC5AG055340, TRIDC3BG053830, LOC119337498, LOC119364529, LOC119273505, LOC119344814, TRIDC5AG008940, TRIDC5AG025200,
TRIDC1AG048900, TRIDC4BG034680, LOC119314283, LOC119307440, LOC119277349, TRIDC7BG049360, TRIDC3AG013340, LOC119354146, LOC119337465, LOC119269323, TRIDC1AG051040, LOC119348758, TRIDC7AG039400, TRIDC2BG055440, TRIDC7BG004260, TRIDC4BG012980, LOC119282441, LOC119328238, LOC119275897, TRIDC2BG027370, TRIDC5BG016190, LOC119268549, TRIDC1AG045730, LOC119331819, TRIDC2AG044010,
TRIDC7AG067090, TRIDC5AG014220, LOC119280222, LOC119364427, LOC119329393, LOC119267134, TRIDC5BG026390, TRIDC5AG071590, LOC119337467, TRIDC2AG047870, TRIDC3AG045130, TRIDC7BG032900, TRIDC3AG053540, LOC119291915, LOC119320004, TRIDC2AG015900, TRIDC5BG059360, LOC119329428, TRIDC3BG017810, TRIDC6AG034130, TRIDC6BG009900, LOC119268032, LOC119308568, LOC119283887, LOC119277325,
TRIDC1BG058070, TRIDC3AG047640, LOC119317945, LOC119285009, LOC119269350, TRIDC5AG037390, LOC119277966, LOC119269956, LOC119362232, LOC119319510, LOC119301081, TRIDC7BG060970, TRIDC2AG010750, LOC119329655, LOC119308604, LOC119276447

Protein homeostasis > ubiquitin-proteasome system > ubiquitin-fold protein conjugation > Cullin-based ubiquitylation complexes > SKP1-CUL1-FBX (SCF) E3 ubiquitin ligase complexes > adaptor protein exchange factor (CAND1) (5):
LOC119352846, LOC119361881, TRIDC5AG007230, TRIDC5AG059340, TRIDC5BG008690
